Mevalonate pathway

Organism: Galdieria sulphuraria
Source: Plant Reactome R-GSU-1119615; GO: isoprenoid biosynthetic process (GO:0008299)

Inferred computationally, by protein orthology, from the curated rice pathway; names of forms and residue numbers follow that pathway's proteins.

Part of: Secondary metabolism

Steps, following the curated links (steps without a link are placed after those that make their inputs):

(1) Acetyl-CoA C-acetyltransferase
2 Ac-CoA => ACA-CoA + CoA-SH
Takes place in: cytosol
Catalyst: Gasu_26380, acetyl-CoA C-acetyltransferase activity (EC 2.3.1.9)
Where:
  Ac-CoA = acetyl-CoA(4-)
  ACA-CoA = acetoacetyl-CoA(4-)
  CoA-SH = coenzyme A(4-)
Leads to: step 2

(2) Hydroxymethylglutaryl-CoA synthase
ACA-CoA + Ac-CoA + H2O => bHMG-CoA + CoA-SH
Takes place in: cytosol
Catalyst: Gasu_03040, hydroxymethylglutaryl-CoA synthase activity (EC 2.3.3.10)
Where:
  bHMG-CoA = (3S)-3-hydroxy-3-methylglutaryl-CoA(5-)
Leads to: step 3

(3) Hydroxymethylglutaryl-CoA reductase (NADPH)
bHMG-CoA + 2 NADPH => CoA-SH + 2 NADP+ + (R)-mevalonate
Takes place in: cytosol
Catalyst: Gasu_35770, hydroxymethylglutaryl-CoA reductase (NADPH) activity (EC 1.1.1.34)
Where:
  (R)-mevalonate = mevalonic acid
Leads to: step 4

(4) mevalonate kinase
(R)-mevalonate + ATP => MVA5P + ADP
Takes place in: cytosol
Catalyst: Gasu_24060, mevalonate kinase activity (EC 2.7.1.36)
Where:
  MVA5P = (R)-5-phosphonatomevalonate(3-)

(5) diphosphomevalonate decarboxylase
MVA5PP + ATP => Pi + CO2 + ADP + IPPP
Takes place in: cytosol
Catalyst: Gasu_11870, diphosphomevalonate decarboxylase activity (EC 4.1.1.33)
Where:
  MVA5PP = (R)-5-diphosphonatomevalonate(4-)
  IPPP = isopentenyl diphosphate(3-)
Leads on, in another pathway, to: Isopentenyl-diphosphate delta-isomerase (in Methylerythritol phosphate pathway)

(6) isopentenyl-diphosphate delta-isomerase
IPPP => DMAPP
Takes place in: plastid stroma
Catalyst: Gasu_49040, isopentenyl-diphosphate delta-isomerase activity (EC 5.3.3.2)
Where:
  DMAPP = prenyl diphosphate
Follows, from another pathway: 1-hydroxy-2-methyl-2-(E)-butenyl 4-diphosphate+NAD(P)H+H+->delta3-isopentenyl-PP+NAD(P)++H2O (in Methylerythritol phosphate pathway)

Members (6): Gasu_03040, Gasu_11870, Gasu_24060, Gasu_26380, Gasu_35770, Gasu_49040